Pathway: Proteasome - Mycolicibacterium farcinogenes
KEGG pathway mfg03050
Organism: Mycolicibacterium farcinogenes (Prokaryotes > Bacteria > Actinomycetota > Mycolicibacterium)
Derived from the reference map by orthology, which does not show that the pathway is active here.
Class: Genetic Information Processing > Folding, sorting and degradation

[Genes]
  arc (K6L26_14225): proteasome ATPase [K13527]
  prcA (K6L26_14275): proteasome subunit alpha [K03432; EC 3.4.25.1]
  prcB (K6L26_14270): proteasome subunit beta [K03433; EC 3.4.25.1]
